Spermidine biosynthesis in Corynebacterium occultum

Class: Amine and polyamine biosynthesis. Proteins placed by automatic annotation (unreviewed entries).

Sub-pathway: spermidine from putrescine
Step 1 of 1: spermidine synthase (EC 2.5.1.16). Genes: speE (COCCU_12145, A0A6B8VZA3)
  S-adenosyl 3-(methylsulfanyl)propylamine + putrescine = S-methyl-5'-thioadenosine + spermidine + H(+) [RHEA:12721]
